L-alanine degradation via dehydrogenase pathway in Mycolicibacterium tokaiense

Class: Amino-acid degradation. Proteins placed by automatic annotation (unreviewed entries).

Sub-pathway: NH(3) and pyruvate from L-alanine
Step 1 of 1: alanine dehydrogenase (EC 1.4.1.1). Genes: ald (NCTC10821_00633, A0A378TC82)
  L-alanine + NAD(+) + H2O = pyruvate + NH4(+) + NADH + H(+) [RHEA:18405]
